Histidine metabolism in Mucilaginibacter mallensis MP1X4
Subsystem of EMBL GEMs Mucilaginibacter mallensis MP1X4, a genome-scale metabolic model of Mucilaginibacter mallensis MP1X4. It holds 14 reactions and 16 genes.
The model file names no subsystems; reactions are grouped by the subsystem or pathway that their identifiers have in BiGG, VMH, KEGG or MetaCyc, so a group may be only a fragment of its pathway.

1. Imidazoleglycerol-phosphate dehydratase (IGPDH), EC 4.2.1.19
   D-erythro-1-(Imidazol-4-yl)glycerol 3-phosphate => H2O + 3-(Imidazol-4-yl)-2-oxopropyl phosphate  (cytosol)
   Genes: WP_091374181.1

2. Histidinol-phosphate transaminase (HSTPT), EC 2.6.1.9
   L-Glutamate + 3-(Imidazol-4-yl)-2-oxopropyl phosphate => 2-Oxoglutarate + L-Histidinol phosphate  (cytosol)
   Genes: WP_091374177.1

3. Histidinol-phosphatase (HISTP), EC 3.1.3.15
   H2O + L-Histidinol phosphate => L-Histidinol + Phosphate  (cytosol)
   Genes: WP_091371312.1 or WP_091373672.1 or WP_091374181.1

4. Histidinol dehydrogenase (HISTD), EC 1.1.1.23
   H2O + L-Histidinol + 2 Nicotinamide adenine dinucleotide => 3 H+ + L-Histidine + 2 Nicotinamide adenine dinucleotide - reduced  (cytosol)
   Genes: WP_091374174.1

5. Histidase r (HISDr), EC 4.3.1.3
   L-Histidine => Ammonium + Urocanate  (cytosol)
   Genes: WP_091370694.1 or WP_091376694.1

6. Urocanase (URCN), EC 4.2.1.49
   H2O + Urocanate => 4-Imidazolone-5-propanoate  (cytosol)
   Genes: WP_091376692.1

7. Imidazolonepropionase (IZPN), EC 3.5.2.7
   H2O + 4-Imidazolone-5-propanoate => H+ + N-Formimidoyl-L-glutamate  (cytosol)
   Genes: WP_091376689.1 or WP_091378229.1 or WP_091380641.1

8. Formimidoylglutamase (FGLU), EC 3.5.3.8
   H+ + H2O + N-Formimidoyl-L-glutamate => L-Glutamate + Formamide  (cytosol)
   Genes: WP_091368481.1

9. N-Formyl-L-glutamate amidohydrolase (NFORGLUAH), EC 3.5.1.68
   H2O + N-Formyl-L-glutamate => Formate + L-Glutamate + 2 H+  (cytosol)

10. Phosphoribosylpyrophosphate synthetase (PRPPS), EC 2.7.6.1
   ATP + Alpha-D-Ribose 5-phosphate <=> AMP + H+ + 5-Phospho-alpha-D-ribose 1-diphosphate  (cytosol)
   Genes: WP_091376276.1

11. ATP phosphoribosyltransferase (ATPPRT), EC 2.4.2.17
   ATP + 5-Phospho-alpha-D-ribose 1-diphosphate => Diphosphate + 1-(5-Phosphoribosyl)-ATP  (cytosol)
   Genes: WP_091374171.1

12. Phosphoribosyl-ATP pyrophosphatase (PRATPP), EC 3.6.1.31
   H2O + 1-(5-Phosphoribosyl)-ATP => H+ + Diphosphate + 1-(5-Phosphoribosyl)-AMP  (cytosol)
   Genes: WP_091374174.1 or WP_091374196.1

13. Phosphoribosyl-AMP cyclohydrolase (PRAMPC), EC 3.5.4.19
   H2O + 1-(5-Phosphoribosyl)-AMP => 1-(5-Phosphoribosyl)-5-[(5-phosphoribosylamino)methylideneamino]imidazole-4-carboxamide  (cytosol)
   Genes: WP_091374174.1 or WP_091374196.1

14. 1-(5-phosphoribosyl)-5-[(5-phosphoribosylamino)methylideneamino)imidazole-4-carboxamide isomerase (PRMICI), EC 5.3.1.16
   1-(5-Phosphoribosyl)-5-[(5-phosphoribosylamino)methylideneamino]imidazole-4-carboxamide <=> 5-[(5-phospho-1-deoxyribulos-1-ylamino)methylideneamino]-1-(5-phosphoribosyl)imidazole-4-carboxamide  (cytosol)
   Genes: WP_091374186.1

Genes: WP_091374171.1, WP_091368481.1, WP_091370694.1, WP_091376694.1, WP_091374174.1, WP_091371312.1, WP_091373672.1, WP_091374181.1, WP_091374177.1, WP_091376689.1, WP_091378229.1, WP_091380641.1, WP_091374196.1, WP_091374186.1, WP_091376276.1, WP_091376692.1